Organism: Rattus norvegicus (translated from human by orthology)

Regulation collected from pathway and interaction resources:
[this gene product] acts on [this gene product] [DEPOD, HINT, HPRD; PMID 11158333, 10338209, 15978577, 31924785, 32355037, 10777529]
A6JW94 inhibits [this gene product] [Adhesome, HPRD; PMID 10592173, 10660596, 8732688, 15588985]
Insr activates or inhibits [this gene product] [Adhesome, HPRD, PhosphoPoint, Wang; PMID 10592173, 11158333, 1321126, 15588985]
Lrfn5 (Leucine-rich repeat and fibronectin type-III domain-containing protein 5) activates [this gene product] [CellChatDB, CellPhoneDB, ICELLNET, SIGNOR, Wojtowicz2020; PMID 23916315, 29674953, 32822567, 27225731]
Ppfia1 activates [this gene product] [Adhesome, BioGRID, HINT, HPRD, Lit-BM-17, SIGNOR, SPIKE, Wang; PMID 7796809, 8524829, 9624153, 16713569]
Bcar1 inhibits [this gene product] [Adhesome, HPRD; PMID 10320483, 10822386, 15588985]
Lrfn4 (Leucine-rich repeat and fibronectin type-III domain-containing protein 4) acts on [this gene product] [CellChatDB, CellPhoneDB, ICELLNET, Wojtowicz2020; PMID 23916315, 29674953, 32822567]
Lrrc4b (Leucine-rich repeat-containing protein 4B) activates [this gene product] [Baccin2019, CellChatDB, CellPhoneDB, Cellinker, KEGG, Wojtowicz2020, connectomeDB2020; PMID 32589946, 19252495, 23345436]
A6HNL6 acts on [this gene product] [CellChatDB, CellPhoneDB; PMID 23916315, 29674953]
A6JRY5 acts on [this gene product] [CellPhoneDB, ICELLNET, Wojtowicz2020; PMID 32822567, 35922511]
Cdh1 (Cadherin-1) acts on [this gene product] [CellTalkDB, Cellinker, Fantom5, HPRD, InnateDB, Ramilowski2015, iTALK; PMID 12095414, 10187801]
Fyn activates (majority of sources) or inhibits [this gene product] [Adhesome, HPRD, HPRD-phos, PhosphoPoint, PhosphoSite, SIGNOR, Wang, iPTMnet; PMID 12496362, 18854310]
A6HH87 acts on [this gene product] [ICELLNET; PMID 36178190]
A6JID6 acts on [this gene product] [ICELLNET; PMID 32822567]
Adam17 inhibits [this gene product] [SPIKE; PMID 16478662]
Axl acts on [this gene product] [Cellinker, Wojtowicz2020; PMID 32822567]
Il1rapl1 acts on [this gene product] [connectomeDB2020; PMID 23345436]
Lck acts on [this gene product] [HPRD, PhosphoPoint; PMID 12496362]
Lrfn1 (Leucine-rich repeat and fibronectin type III domain-containing protein 1) acts on [this gene product] [ICELLNET, Wojtowicz2020; PMID 32822567]
Marchf9 inhibits [this gene product] [SIGNOR; PMID 19457934]
Nid1 activates [this gene product] [CellTalkDB, EMBRACE, Fantom5, HPMR, Ramilowski2015, Wang, connectomeDB2020, iTALK; PMID 9647658]
Ntrk3 (NT-3 growth factor receptor) acts on [this gene product] [connectomeDB2020; PMID 23345436]
Trio acts on [this gene product] [Adhesome, BioGRID, HPRD, PhosphoPoint, Wang; PMID 8643598]
Signalling regulators without a cited paper, each acts on [this gene product]: Ret [PhosphoPoint]
A0A0G2JSI8 regulates transcription of [this gene product] [HTRIdb; PMID 20610535]
Ppara (Peroxisome proliferator-activated receptor alpha) induces transcription of [this gene product] [ExTRI, NTNU.Curated; PMID 12790802]
Tp53 (Cellular tumor antigen p53) regulates transcription of [this gene product] [PAZAR, ReMap, DoRothEA confidence B; PMID 21394211]
Transcription factors without a cited paper, each regulates transcription of [this gene product]: Myc [ReMap, RegNetwork, TRED, DoRothEA confidence B]
Binding partners, no direction known: Cav1 [Adhesome, HPRD, SPIKE; PMID 12176037]; Jup [HINT, HPRD, InnateDB; PMID 10187801, 9245795]; Ppfia2 [HPRD, Lit-BM-17; PMID 9624153]; Ptpra [Adhesome, HPRD; PMID 10777529]; Skil [HPRD, SPIKE; PMID 15231748]

Target: Ptprf
Identifier: A0A0G2JT62